Pathway: Glycolysis / Gluconeogenesis - Mogibacterium diversum
KEGG pathway mdv00010
Organism: Mogibacterium diversum (Prokaryotes > Bacteria > Clostridia > Mogibacterium)
The steps and any description are KEGG's general ones. This genome's genes are matched to them by orthology.
Class: Metabolism > Carbohydrate metabolism

[Gluconeogenesis, oxaloacetate => fructose-6P (module M00003, partly present)]
1. Oxaloacetate => Phosphoenolpyruvate. Reaction R00431 or R00726 or R00341. No gene is listed for this step.
2. Phosphoenolpyruvate <=> 2-Phospho-D-glycerate. 2-Phospho-D-glycerate <=> Phosphoenolpyruvate + H2O (R00658, EC 4.2.1.11). Catalysed by enolase 1/2/3: C5Q96_03105.
3. 2-Phospho-D-glycerate <=> 3-Phospho-D-glycerate (R01518, EC 5.4.2.12). Catalysed by 2,3-bisphosphoglycerate-independent phosphoglycerate mutase: C5Q96_08485.
4. 3-Phospho-D-glycerate <=> 3-Phospho-D-glyceroyl phosphate. ATP + 3-Phospho-D-glycerate <=> ADP + 3-Phospho-D-glyceroyl phosphate (R01512, EC 2.7.2.3). Catalysed by phosphoglycerate kinase: pgk (C5Q96_03115).
5. 3-Phospho-D-glyceroyl phosphate <=> D-Glyceraldehyde 3-phosphate. D-Glyceraldehyde 3-phosphate + Orthophosphate + NAD+ <=> 3-Phospho-D-glyceroyl phosphate + NADH + H+ (R01061, EC 1.2.1.12). Catalysed by glyceraldehyde 3-phosphate dehydrogenase (phosphorylating): gap (C5Q96_04085), gap (C5Q96_03120).
6. D-Glyceraldehyde 3-phosphate <=> Glycerone phosphate (R01015, EC 5.3.1.1). Catalysed by triosephosphate isomerase (TIM): C5Q96_03110.
7. Glycerone phosphate + D-Glyceraldehyde 3-phosphate <=> D-Fructose 1,6-bisphosphate. D-Fructose 1,6-bisphosphate <=> Glycerone phosphate + D-Glyceraldehyde 3-phosphate (R01068, EC 4.1.2.13). Catalysed by fructose-bisphosphate aldolase, class II: C5Q96_00905, fba (C5Q96_01220).
8. D-Fructose 1,6-bisphosphate => D-Fructose 6-phosphate. D-Fructose 1,6-bisphosphate + H2O <=> D-Fructose 6-phosphate + Orthophosphate (R00762, EC 3.1.3.11). Catalysed by fructose-1,6-bisphosphatase III: C5Q96_04785.

[Further reactions]
Pyruvate <=> Acetyl-CoA. 2 Reduced ferredoxin + Acetyl-CoA + CO2 + 2 H+ <=> 2 Oxidized ferredoxin + Pyruvate + CoA (R01196, EC 1.2.7.1, 1.2.7.11). Catalysed by 2-oxoglutarate/2-oxoacid ferredoxin oxidoreductase subunit alpha: C5Q96_00995; 2-oxoglutarate/2-oxoacid ferredoxin oxidoreductase subunit beta: C5Q96_01000; pyruvate-ferredoxin/flavodoxin oxidoreductase: nifJ (C5Q96_02500).
Enzyme N6-(dihydrolipoyl)lysine <=> Enzyme N6-(lipoyl)lysine. Enzyme N6-(dihydrolipoyl)lysine + NAD+ <=> Enzyme N6-(lipoyl)lysine + NADH + H+ (R07618, EC 1.8.1.4). Catalysed by dihydrolipoyl dehydrogenase: lpdA (C5Q96_07255).
Pyruvate <=> Phosphoenolpyruvate. ATP + Pyruvate + Orthophosphate <=> AMP + Phosphoenolpyruvate + Diphosphate (R00206, EC 2.7.9.1). Catalysed by pyruvate, orthophosphate dikinase: C5Q96_03580.
Acetyl-CoA => Acetate. ATP + Acetate + CoA <=> ADP + Acetyl-CoA + Orthophosphate (R00229, EC 6.2.1.13). Catalysed by acetate---CoA ligase (ADP-forming) subunit alpha: C5Q96_04080.
D-Glucose 1-phosphate <=> alpha-D-Glucose 6-phosphate (R00959, EC 5.4.2.2). Catalysed by phosphoglucomutase: C5Q96_08565.

[Modules complete in this genome]
Pyruvate oxidation, pyruvate => acetyl-CoA (M00307)
